Thiamine diphosphate biosynthesis in Salinimicrobium catena

Class: Cofactor biosynthesis. Proteins placed by automatic annotation (unreviewed entries).

Sub-pathway: thiamine diphosphate from thiamine phosphate
Step 1 of 1: thiamine-phosphate kinase (EC 2.7.4.16). Genes: thiL (SAMN04488034_101665, A0A1H5JA19)
  thiamine phosphate + ATP = thiamine diphosphate + ADP [RHEA:15913]
